Organism: Sinobacterium caligoides. Proteins placed by automatic annotation (unreviewed entries).

Member: anhydro-N-acetylmuramic acid kinase (EC 2.7.1.170). Genes: anmK (EDC56_3028, A0A3N2DG68)
  1,6-anhydro-N-acetyl-beta-muramate + ATP + H2O = N-acetyl-D-muramate 6-phosphate + ADP + H(+) [RHEA:24952]
Member: UDP-N-acetylmuramate L-alanyl-gamma-D-glutamyl-meso-2,6-diaminoheptanedioate ligase (EC 6.3.2.45). Genes: mpl (EDC56_1823, A0A3N2DNV4)
  UDP-N-acetyl-alpha-D-muramate + L-alanyl-gamma-D-glutamyl-meso-2,6-diaminopimelate + ATP = UDP-N-acetyl-alpha-D-muramoyl-L-alanyl-gamma-D-glutamyl-meso-2,6-diaminopimelate + ADP + phosphate + H(+) [RHEA:29563]

Pathway: peptidoglycan recycling (cell wall biogenesis) in Sinobacterium caligoides.
